Organism: Mesoflavibacter profundi YC1039, genome GCF_014764305.1 (Bacteroidota); 14 of 15 orthologous groups of one pathway present.

- AccA, Acetyl-CoA carboxylase alpha subunit (COG0825; EC 6.4.1.2): IFB02_RS10455 (WP_106687316.1, 317 aa)
  hydrogencarbonate + acetyl-CoA + ATP = malonyl-CoA + ADP + phosphate + H(+)
- AccB, Biotin carboxyl carrier protein (COG0511): IFB02_RS05850 (WP_106688121.1, 162 aa)
- AccD, Acetyl-CoA carboxylase beta subunit (COG0777; EC 6.4.1.2): IFB02_RS03370 (WP_106686919.1, 285 aa)
  hydrogencarbonate + acetyl-CoA + ATP = malonyl-CoA + ADP + phosphate + H(+)
- FabD, Malonyl CoA-acyl carrier protein transacylase (COG0331; EC 2.3.1.39): IFB02_RS07805 (WP_106687834.1, 297 aa)
  holo-[ACP] + malonyl-CoA = malonyl-[ACP] + CoA
- FabH, 3-oxoacyl-[acyl-carrier-protein] synthase III (COG0332; EC 2.3.1.41;EC 2.3.1.180): IFB02_RS05845 (WP_106688120.1, 332 aa), IFB02_RS08520 (WP_106687708.1, 352 aa), IFB02_RS09760 (WP_106687187.1, 336 aa)
  a fatty acyl-[ACP] + malonyl-[ACP] + H(+) = a 3-oxoacyl-[ACP] + holo-[ACP] + CO2; malonyl-[ACP] + acetyl-CoA + H(+) = 3-oxobutanoyl-[ACP] + CO2 + CoA
- FabG, 3-oxoacyl-[acyl-carrier-protein] reductase (COG1028; EC 1.1.1.100): IFB02_RS00145 (WP_106689000.1, 228 aa), IFB02_RS08360 (WP_191072659.1, 260 aa), IFB02_RS12705 (WP_106688744.1, 248 aa)
  a (3R)-hydroxyacyl-[ACP] + NADP(+) = a 3-oxoacyl-[ACP] + NADPH + H(+)
- FabA, 3-hydroxymyristoyl/3-hydroxydecanoyl-[acyl carrier protein] dehydratase (COG0764; EC 4.2.1.59): IFB02_RS12735 (WP_106688750.1, 470 aa)
  a (3R)-hydroxyacyl-[ACP] = a (2E)-enoyl-[ACP] + H2O
- FabI, Enoyl-[acyl-carrier-protein] reductase (COG0623; EC 1.3.1.9): IFB02_RS13810 (WP_106688953.1, 273 aa)
  a 2,3-saturated acyl-[ACP] + NAD(+) = a (2E)-enoyl-[ACP] + NADH + H(+)
- FabB, 3-oxoacyl-[acyl-carrier-protein] synthase (COG0304; EC 2.3.1.41): IFB02_RS06085 (WP_106688164.1, 416 aa)
  a fatty acyl-[ACP] + malonyl-[ACP] + H(+) = a 3-oxoacyl-[ACP] + holo-[ACP] + CO2
- PaaJ, Acetyl-CoA acetyltransferase (COG0183; EC 2.3.1.9): IFB02_RS00635 (WP_106689090.1, 396 aa), IFB02_RS12180 (WP_106688628.1, 392 aa)
  2 acetyl-CoA = acetoacetyl-CoA + CoA
- FadB, 3-hydroxyacyl-CoA dehydrogenase (COG1250; EC 1.1.1.35): IFB02_RS00630 (WP_191072915.1, 802 aa), IFB02_RS13740 (WP_106688939.1, 295 aa)
  a (3S)-3-hydroxyacyl-CoA + NAD(+) = a 3-oxoacyl-CoA + NADH + H(+)
- CaiD, Enoyl-CoA hydratase/carnithine racemase (COG1024; EC 4.2.1.17;EC 4.2.1.149): IFB02_RS00630 (WP_191072915.1, 802 aa), IFB02_RS05025 (WP_106687974.1, 260 aa), IFB02_RS08315 (WP_191072653.1, 250 aa)
  (1) a 4-saturated-(3S)-3-hydroxyacyl-CoA = a (3E)-enoyl-CoA + H2O. (2) a (3S)-3-hydroxyacyl-CoA = a (2E)-enoyl-CoA + H2O; (R)-carnitinyl-CoA = crotonobetainyl-CoA + H2O
- CaiA, Acyl-CoA dehydrogenase (COG1960; EC 1.3.99.-): IFB02_RS00640 (WP_106689091.1, 602 aa), IFB02_RS01415 (WP_191072947.1, 389 aa), IFB02_RS02065 (WP_191073164.1, 380 aa), IFB02_RS04110 (WP_106686788.1, 392 aa)
- AcpP, Acyl carrier protein (COG0236): IFB02_RS06080 (WP_027879414.1, 77 aa)
Not found in this genome: AccC (COG0439)

Pathway or system: Fatty acids biosynthesis.
